AGORA2 Eggerthella lenta AB12n2: Wood-Ljungdahl Pathway
Organism: Eggerthella lenta AB12n2
6 reactions.

reaction | equation | compartment | EC | gene rule | PMID
CODH_ACS: CODH/Acetyl-CoA synthase (Wood-Ljundahl) | CO2 + CoA + Reduced ferredoxin + Methylcorrinoid iron sulfur protein -> Acetyl-CoA + Corrinoid Iron sulfur protein + Oxidized ferredoxin + H2O + H+ | cytosol | 2.3.1.169 | - | -
METR: Methyltetrahydrofolate:corrinoid/iron-sulfur protein methyltransferase (MeTr) | 5-Methyltetrahydrofolate + Corrinoid Iron sulfur protein <-> Methylcorrinoid iron sulfur protein + 5,6,7,8-Tetrahydrofolate | cytosol | 2.1.1.258 | - | -
FDHfdx: Formate Dehydrogenase(Ferredoxin dependent) | CO2 + Reduced ferredoxin <-> Oxidized ferredoxin + Formate + H+ | cytosol | - | - | -
HYDFDN2rfdx: Ferredoxin NADPH linked hydrogenase | Reduced ferredoxin + H+ + NADPH <-> Oxidized ferredoxin + 2 Hydrogen + NADP+ | cytosol | - | - | -
HYDFDNrfdx: Ferredoxin NADH linked hydrogenase | Reduced ferredoxin + H+ + NADH <-> Oxidized ferredoxin + 2 Hydrogen + NAD+ | cytosol | - | - | -
MTHFRfdx: 5,10-methylenetetrahydrofolate reductase (Ferredoxin) Electron bifurcating | Oxidized ferredoxin + 3 H+ + 5,10-Methylenetetrahydrofolate + 2 NADH <-> 5-Methyltetrahydrofolate + Reduced ferredoxin + 2 NAD+ | cytosol | 1.5.7.1 | - | -